EMBL GEMs Nocardia miyunensis NBRC 108239: Membrane Metabolism
Organism: Nocardia miyunensis NBRC 108239
12 reactions and 5 genes.
The model file names no subsystems; reactions are grouped by the subsystem or pathway that their identifiers have in BiGG, VMH, KEGG or MetaCyc, so a group may be only a fragment of its pathway.

- 3 H+ + (S)-Methylmalonyl-CoA + 2 NADPH + Arachidic acid → CO2 + CoA + H2O + 2 NADP+ + Methyl behenic acid in the cytosol. FASm220, encoded by WP_067675558.1.
- 3 H+ + (S)-Methylmalonyl-CoA + 2 NADPH + Methyl behenic acid → CO2 + CoA + H2O + 2 NADP+ + Dimethyl lignoceric acid in the cytosol. FASm240, encoded by WP_067675558.1.
- 3 H+ + (S)-Methylmalonyl-CoA + 2 NADPH + Dimethyl lignoceric acid → CO2 + CoA + H2O + 2 NADP+ + Tri-methyl hexacosanoate in the cytosol. FASm260, encoded by WP_067675558.1.
- 3 H+ + (S)-Methylmalonyl-CoA + 2 NADPH + Tri-methyl hexacosanoate → CO2 + CoA + H2O + 2 NADP+ + Tetra-methyl octacosanoate in the cytosol. FASm280, encoded by WP_067675558.1.
- 2 H+ + 2 Tetra-methyl octacosanoate + Phthiocerol A → 2 H2O + Phthiocerol dimycocerosate A (Mtb) in the cytosol. PDIMAS, encoded by WP_067676542.1.
- Acyl carrier protein + Arachidyl coenzyme A ⇌ CoA + Eicosanoyl-ACP (n-C20:0) in the cytosol. ARACHTA, no gene assigned.
- 14 H+ + 2 Malonyl-CoA + 2 (S)-Methylmalonyl-CoA + 10 NADPH + Eicosanoyl-ACP (n-C20:0) → 2 CO2 + 4 CoA + 5 H2O + 10 NADP+ + Phthiocerol precursor bound ACP in the cytosol. PREPTHS, encoded by WP_067666930.1 and WP_067673829.1 and WP_084531688.1.
- H2O + Phthiocerol precursor bound ACP → Acyl carrier protein + H+ + Phthiocerol precursor in the cytosol. PREPHACPH, no gene assigned.
- Acyl carrier protein + Phthiocerol precursor bound coenzyme A ⇌ CoA + Phthiocerol precursor bound ACP in the cytosol. PREPTTA, no gene assigned.
- ATP + CoA + Phthiocerol precursor → AMP + Diphosphate + Phthiocerol precursor bound coenzyme A in the cytosol. FACOALPREPH, encoded by WP_067676542.1.
- H+ + Phthiocerol precursor → CO2 + Phthiodolone in the cytosol. PHTHDLS, no gene assigned.
- S-Adenosyl-L-methionine + NADPH + Phthiodolone → S-Adenosyl-L-homocysteine + NADP+ + Phthiocerol A in the cytosol. PHTHS, no gene assigned.

Genes: WP_067676542.1, WP_067675558.1, WP_067666930.1, WP_067673829.1, WP_084531688.1